One subsystem of Acinetobacter_bereziniae_strain_XH901_SEED_model (emmamglass/reconstructor), a genome-scale metabolic model of Acinetobacter bereziniae: 6 reactions and 7 genes.
The model file names no subsystems; reactions are grouped by the subsystem or pathway that their identifiers have in BiGG, VMH, KEGG or MetaCyc, so a group may be only a fragment of its pathway.

1. 1D myo Inositol 1 phosphate phosphohydrolase, EC 3.1.3.25
   H2O + Inositol 1-phosphate => Phosphate + L-Inositol  (cytosol_0)
   Genes: fig|106648.24.peg.433

2. 1-phosphatidyl-1D-myo-inositol-3,4-bisphosphate 4-phosphohydrolase, EC 3.1.3.66
   H2O + 1-Phosphatidyl-1D-myo-inositol 3,4-bisphosphate <=> Phosphate + H+ + 1-Phosphatidyl-1D-myo-inositol 3-phosphate  (cytosol_0)
   Genes: fig|106648.24.peg.2431

3. D-myo-Inositol-3,4-bisphosphate 4-phosphohydrolase, EC 3.1.3.66
   H2O + Inositol 3,4-bisphosphate <=> Phosphate + 2 H+ + Inositol 3-phosphate  (cytosol_0)
   Genes: fig|106648.24.peg.2431

4. myo inositol hexakisphosphate 4 phosphohydrolase, EC 3.1.3.26, 3.1.3.62
   H2O + Phytate <=> Phosphate + H+ + Inositol 1,2,3,5,6-pentakisphosphate  (cytosol_0)
   Genes: fig|106648.24.peg.1456 or fig|106648.24.peg.4228 or fig|106648.24.peg.3264 or fig|106648.24.peg.3861

5. 1D myo Inositol 4 phosphate phosphohydrolase, EC 3.1.3.25
   H2O + Inositol 4-phosphate => Phosphate + L-Inositol  (cytosol_0)
   Genes: fig|106648.24.peg.433

6. ATP:1D-myo-inositol-1,4,5-trisphosphate 3-phosphotransferase, EC 2.7.1.127
   ATP + Ins(1,4,5)P3 <=> ADP + Inositol 1,3,4,5-tetrakisphosphate  (cytosol_0)
   Genes: fig|106648.24.peg.1929

Subsystem: Inositol phosphate metabolism